Organism: Homo sapiens

Components:
1. FLII (Protein flightless-1 homolog, UniProt Q13045)
2. LRRFIP1 (Leucine-rich repeat flightless-interacting protein 1, UniProt Q32MZ4)
3. TCEAL2 (Transcription elongation factor A protein-like 2, UniProt Q9H3H9)
4. LRRFIP2 (Leucine-rich repeat flightless-interacting protein 2, UniProt Q9Y608)

hu.MAP: huMAP3_07816.1
Evidence: machine learning method evidence used in automatic assertion (ECO:0008004)

Complex: Predicted complex FLII-LRRFIP1-LRRFIP2-TCEAL2
Complex Portal accession: CPX-19932